Organism: Micromonospora acroterricola. Proteins placed by automatic annotation (unreviewed entries).

Sub-pathway: iminoaspartate from L-aspartate (oxidase route)
Step 1 of 1: L-aspartate oxidase (EC 1.4.3.16). Genes: DKT68_27945 (A0A317CSV7)
  L-aspartate + O2 = iminosuccinate + H2O2 [RHEA:25876]

Sub-pathway: nicotinate D-ribonucleotide from nicotinate
Step 1 of 1: nicotinate phosphoribosyltransferase (EC 6.3.4.21). Genes: DKT68_14610 (A0A317D2P9)
  5-phospho-alpha-D-ribose 1-diphosphate + nicotinate + ATP + H2O = nicotinate beta-D-ribonucleotide + ADP + phosphate + diphosphate [RHEA:36163]

Sub-pathway: quinolinate from L-kynurenine
Step 1 of 3: kynurenine 3-monooxygenase (EC 1.14.13.9). Genes: kmo (DKT68_23710, A0A317D0H2)
  L-kynurenine + NADPH + O2 + H(+) = 3-hydroxy-L-kynurenine + NADP(+) + H2O [RHEA:20545]
Step 2 of 3: kynureninase (EC 3.7.1.3). Genes: kynU (DKT68_23705, A0A317CV36)
  L-kynurenine + H2O = anthranilate + L-alanine + H(+) [RHEA:16813]
  3-hydroxy-L-kynurenine + H2O = 3-hydroxyanthranilate + L-alanine + H(+) [RHEA:25143]
Step 3 of 3: 3-hydroxyanthranilate 3,4-dioxygenase (EC 1.13.11.6). Genes: nbaC (DKT68_23745, A0A317CUC1)
  3-hydroxyanthranilate + O2 = (2Z,4Z)-2-amino-3-carboxymuconate 6-semialdehyde [RHEA:17953]

Sub-pathway: quinolinate from iminoaspartate
Step 1 of 1: quinolinate synthase (EC 2.5.1.72). Genes: nadA (DKT68_22015, A0A317CXI0)
  iminosuccinate + dihydroxyacetone phosphate = quinolinate + phosphate + 2 H2O + H(+) [RHEA:25888]

Sub-pathway: nicotinate D-ribonucleotide from quinolinate
Step 1 of 1: nicotinate-nucleotide diphosphorylase (carboxylating) (EC 2.4.2.19). Genes: nadC (DKT68_27940, A0A317CSW4)
  nicotinate beta-D-ribonucleotide + CO2 + diphosphate = quinolinate + 5-phospho-alpha-D-ribose 1-diphosphate + 2 H(+) [RHEA:12733]

Sub-pathway: deamido-NAD(+) from nicotinate D-ribonucleotide
Step 1 of 1: nicotinate-nucleotide adenylyltransferase (EC 2.7.7.18). Genes: nadD (DKT68_17190, A0A317D2J5)
  nicotinate beta-D-ribonucleotide + ATP + H(+) = deamido-NAD(+) + diphosphate [RHEA:22860]

Sub-pathway: NAD(+) from deamido-NAD(+) (L-Gln route)
Step 1 of 1: NAD(+) synthase (glutamine-hydrolyzing) (EC 6.3.5.1). Genes: nadE (DKT68_03310, A0A317DDM9)
  deamido-NAD(+) + L-glutamine + ATP + H2O = L-glutamate + AMP + diphosphate + NAD(+) + H(+) [RHEA:24384]

Pathway: NAD(+) biosynthesis (cofactor biosynthesis) in Micromonospora acroterricola.
